Naphthalene degradation - Nguyenibacter sp. L1
KEGG pathway ngu00626
Organism: Nguyenibacter sp. L1 (Prokaryotes > Bacteria > Alphaproteobacteria > Nguyenibacter)
The steps and any description are KEGG's general ones. This genome's genes are matched to them by orthology.
Class: Metabolism > Xenobiotics biodegradation and metabolism

Reactions
- 1-Hydroxymethylnaphthalene => 1-Naphthaldehyde. 1-Hydroxymethylnaphthalene + NAD+ <=> 1-Naphthaldehyde + NADH + H+ (R06917, EC 1.1.1.1). Catalysed by S-(hydroxymethyl)glutathione dehydrogenase / alcohol dehydrogenase: QN315_11815; alcohol dehydrogenase, propanol-preferring: QN315_04895, QN315_06400.
- (2-Naphthyl)methanol => 2-Naphthaldehyde. (2-Naphthyl)methanol + NAD+ <=> 2-Naphthaldehyde + NADH + H+ (R06927, EC 1.1.1.1). Catalysed by S-(hydroxymethyl)glutathione dehydrogenase / alcohol dehydrogenase: QN315_11815; alcohol dehydrogenase, propanol-preferring: QN315_04895, QN315_06400.
